Galactose metabolism - Thiothrix unzii
KEGG pathway tun00052
Organism: Thiothrix unzii (Prokaryotes > Bacteria > other Gammaproteobacteria > Thiothrix)
The steps and any description are KEGG's general ones. This genome's genes are matched to them by orthology.
Only part of this genome's gene assignments is listed here.
Class: Metabolism > Carbohydrate metabolism

[Reactions]
  UDP-alpha-D-galactose <=> UDP-glucose. UDP-glucose <=> UDP-alpha-D-galactose (R00291, EC 5.1.3.2). Catalysed by UDP-glucose 4-epimerase: galE (J9260_07590).
  D-Tagatose 6-phosphate <=> D-Tagatose 1,6-bisphosphate. D-Tagatose 6-phosphate + ATP <=> D-Tagatose 1,6-bisphosphate + ADP (R03236, EC 2.7.1.11). Catalysed by ATP-dependent phosphofructokinase / diphosphate-dependent phosphofructokinase: J9260_16745.
  alpha-D-Glucose <=> alpha-D-Glucose 6-phosphate. ATP + alpha-D-Glucose <=> ADP + alpha-D-Glucose 6-phosphate (R01786, EC 2.7.1.2). Catalysed by glucokinase: glk (J9260_16655).
  D-Glucose 1-phosphate <=> UDP-glucose. UTP + D-Glucose 1-phosphate <=> Diphosphate + UDP-glucose (R00289, EC 2.7.7.9). Catalysed by UTP--glucose-1-phosphate uridylyltransferase: galU (J9260_11840).
  D-Glucose 1-phosphate <=> alpha-D-Glucose 6-phosphate (R00959, EC 5.4.2.2). Catalysed by phosphoglucomutase: J9260_06865.
